Organism: Rattus norvegicus (translated from human by orthology)

Regulation collected from pathway and interaction resources:
A0A8I6AAB6 activates [this gene product] [HPRD, SIGNOR; PMID 8647260, 31226734]
F10 activates [this gene product] [Cui2007, HPRD, SIGNOR, Wang; PMID 11560488, 12524220]
F9 (Coagulation factor IX) activates [this gene product] [Cui2007, HPRD, SIGNOR, Wang; PMID 2248955, 12524220]
A6HND0 activates [this gene product] [SIGNOR; PMID 29880919]
Hnf4a acts on [this gene product] [SPIKE; PMID 8978290]
Hpn activates [this gene product] [HPRD, SIGNOR; PMID 7814421]
Signalling regulators without a cited paper, each inhibits [this gene product]: Tfpi [Wang]
Epas1 induces transcription of [this gene product] [ExTRI, HTRI, HTRIdb, DoRothEA confidence D; PMID 17018600, 22402494]
Hnf4a induces transcription of [this gene product] [ExTRI, NTNU.Curated, PAZAR, DoRothEA confidence D; PMID 7559437, 8978290]
Sp1 (Transcription factor Sp1) induces transcription of [this gene product] [DoRothEA-A, ExTRI, HTRI, HTRIdb, TRRUST, DoRothEA confidence A; PMID 8618898, 9716591]
Atf4 (Cyclic AMP-dependent transcription factor ATF-4) induces transcription of [this gene product] [ExTRI, ReMap, TRRUST, DoRothEA confidence B; PMID 22848420]
Binding partners, no direction known: [this gene product] [HINT, HPRD, Lit-BM-17; PMID 10430872, 10544046, 10761907, 11470437, 12225752, 15504346, 15522303, 15607748, 15629154, 15632123, 15664864, 15913999, 16125385, 16213138, 16289811, 16412633, 16460932, 16487703, 16510984, 16621549, 16621574, 16757484, 17456045, 17505107, 18640965, 20045964, 23416003, 23478148, 23845220, 23927973, 24405333, 24900796, 25764119, 25881820, 26151189, 26694616, 27015008, 27612545, 28105277, 28460818, 31801825, 8598903, 9925787]

Target: F7
Identifier: Q8K3U6
Protein name: Coagulation factor VII